L-threonine biosynthesis in Dictyobacter vulcani

Class: Amino-acid biosynthesis. Proteins placed by automatic annotation (unreviewed entries).

Sub-pathway: L-threonine from L-aspartate
Step 1 of 5: aspartate kinase (EC 2.7.2.4). Genes: KDW_12020 (A0A5J4KKT9)
  L-aspartate + ATP = 4-phospho-L-aspartate + ADP [RHEA:23776]
Step 3 of 5: homoserine dehydrogenase (EC 1.1.1.3). Genes: thrA (KDW_01990, A0A5J4KHU2), KDW_33870 (A0A5J4KMZ9)
  L-homoserine + NADP(+) = L-aspartate 4-semialdehyde + NADPH + H(+) [RHEA:15761]
Step 4 of 5: homoserine kinase (EC 2.7.1.39). Genes: thrB (KDW_35360, A0A5J4KIR7)
  L-homoserine + ATP = O-phospho-L-homoserine + ADP + H(+) [RHEA:13985]
Step 5 of 5: threonine synthase (EC 4.2.3.1). Genes: KDW_35370 (A0A5J4KND2)
  O-phospho-L-homoserine + H2O = L-threonine + phosphate [RHEA:10840]
